Organism: Rhizobium grahamii CCGE 502. Proteins placed by automatic annotation (unreviewed entries).

Sub-pathway: 5-phospho-alpha-D-ribose 1-diphosphate from D-ribose 5-phosphate (route I)
Step 1 of 1: ribose-phosphate diphosphokinase (EC 2.7.6.1). Genes: prs (RGCCGE502_13404, S3HG78)
  D-ribose 5-phosphate + ATP = 5-phospho-alpha-D-ribose 1-diphosphate + AMP + H(+) [RHEA:15609]

Sub-pathway: 5-phospho-alpha-D-ribose 1-diphosphate from D-ribose 5-phosphate (route II)
Step 3 of 3: ribose 1,5-bisphosphate phosphokinase (EC 2.7.4.23). Genes: phnN (RGCCGE502_01276, S3IMD8)
  alpha-D-ribose 1,5-bisphosphate + ATP = 5-phospho-alpha-D-ribose 1-diphosphate + ADP [RHEA:20109]

Not placed at a step:
Member: phosphopentomutase (EC 5.4.2.7). Genes: deoB (RGCCGE502_01035, S3HR31)
  2-deoxy-alpha-D-ribose 1-phosphate = 2-deoxy-D-ribose 5-phosphate [RHEA:27658]
  alpha-D-ribose 1-phosphate = D-ribose 5-phosphate [RHEA:18793]

Pathway: 5-phospho-alpha-D-ribose 1-diphosphate biosynthesis (metabolic intermediate biosynthesis) in Rhizobium grahamii CCGE 502.
